Estrogen biosynthesis

Organism: Saccharomyces cerevisiae
Source: Reactome R-SCE-193144; GO: estrogen biosynthetic process (GO:0006703)

Inferred computationally, by protein orthology, from the curated human pathway; names of forms and residue numbers follow that pathway's proteins.

Part of: Metabolism of steroid hormones

PMID: 15583024

Steps (the source gives no order):

(1) AKR1B15 reduces EST17b to E1
Equation: EST17b + NADP+ => NADPH + H+ + E1
Location: mitochondrial matrix
Catalysed by: Homologues of AKR1B15, estradiol 17-beta-dehydrogenase [NAD(P)+] activity (EC 1.1.1.62)
Where:
  EST17b = 17beta-estradiol
  E1 = estrone
  Homologues of AKR1B15 = any of AKR1B15 (GCY1), AKR1B15 (ARA1), AKR1B15 (YJR096W), AKR1B15 (YDL124W), AKR1B15 (YPR1)
PMID: 25577493

(2) HSD17B11 dehydrogenates EST17b to E1
Equation: NADP+ + EST17b => H+ + E1 + NADPH
Location: cytosol
Catalysed by: Homologues of HSD17B11, estradiol 17-beta-dehydrogenase [NAD(P)+] activity (EC 1.1.1.62)
Where:
  Homologues of HSD17B11 = any of HSD17B11 (SRL4), HSD17B11 (TDA5), HSD17B11 (YDL114W)
PMID: 12697717

Genes (8): ARA1, GCY1, SRL4, TDA5, YDL114W, YDL124W, YJR096W, YPR1